Organism: Olea europaea var. sylvestris
Source: Oeuropaea_sylvestrisCyc enzyme list, placed on PMN pathways by enzyme name (computationally predicted pathway/genome database)

Steps:
1. UDP-α-D-glucose + (+)-secoisolariciresinol => (+)-secoisolariciresinol monoglucoside + UDP + H+ (EC 2.4.1.-)
   enzyme: (+)-secoisolariciresinol glucosyltransferase, encoded by Oeu018561.1, Oeu008774.1, Oeu047996.1
2. UDP-α-D-glucose + (+)-secoisolariciresinol monoglucoside => (+)-secoisolariciresinol diglucoside + UDP + H+ (EC 2.4.1.-)
   enzyme: (+)-secoisolariciresinol monoglucoside glucosyltransferase, encoded by Oeu018561.1, Oeu008774.1, Oeu047996.1

Genes (3): Oeu018561.1, Oeu008774.1, Oeu047996.1

The pathway described above is: (+)-secoisolariciresinol diglucoside biosynthesis

Identifier: PWY-7487
Pathway class: Glycosylation; Lignan Biosynthesis
Linked pathways: (+)-secoisolariciresinol -> matairesinol biosynthesis
Expected taxonomic range: Magnoliopsida
Expected taxonomic range: Magnoliopsida
References: PMID 19779640, 20003621, 22568875, 17870138, 18248594, 1956133, 21443631, 16415215, 24429845, 12162547, 15949826, 20514607, 24678929

Summary (from the reference record of this pathway):
Secoisolariciresinol diglucoside is an lignan glucoside mainly found in flax (Linum usutatissimum) or more specifically in flax seeds [PMID 19779640]. This lignan diglucoside is associated with numerous health benefits for humans due to its influence on hormone balance, antioxidant activity and effects on the activity of certain enzymes involved in lipid and glucose metabolism [PMID 20003621]. It is also a precursor to diversified lignans, e.g. the phytoestrogen enterolactol [PMID 24429845]. Glucosylation represents one of the key modifications in the biosynthesis of secondary metabolites and is often catalyzed by UDP-glucose dependent glucosyltransferases (UGT's) [PMID 21443631] which belong to the family 1 of the superfamily of glycosyltransferases [PMID 16415215]. The genome of flax appears to host about 137 UGT's [PMID 22568875] but only comparably few have been characterized and their molecular function confirmed (see podophyllotoxin glucosides metabolism, [PMID 17870138]; sesaminol glucoside biosynthesis, [PMID 18248594, 19561332]). The (+)-secoisolariciresinol diglucoside differs from other lignan di-, and triglucosides, for instance (+)-sesaminol 2-O-β-D-gentiobioside and (+)-sesaminol 2-O-β-D-gentiotrioside (see sesaminol glucoside biosynthesis) in structure and biosynthetic genesis. Whereas the sesaminol di- and triglucoside originate from (+)-pinoresinol (see matairesinol biosynthesis) via (+)-sesamin (see sesamin biosynthesis), (+)-secoisolariciresinol diglucoside stems from the (-) enatiomer, i.e. (-)-pinoresinol of the matairesinol biosynthesis pathway. Lignans show a high diversity, their biosynthesis is often enantiomer-specific [PMID 15949826, 20514607] and even differ between the various organs of a plant [PMID 12162547]. The formation of (+)-secoisolariciresinol diglucoside is realized by the consecutive glucosylation via (+)-secoisolariciresinol monoglucoside which is catalyzed in flax by the (+)-secoisolariciresinol glucosyltransferase [PMID 24678929].
